Organism: Kitasatospora griseola. Proteins placed by automatic annotation (unreviewed entries).

Other members. Genes: efp (TR51_05720, A0A0D0NF52)

Pathway: polypeptide chain elongation (protein biosynthesis) in Kitasatospora griseola.
